Nitrogen metabolism in Microbotryum intermedium

Class: Energy metabolism. Proteins placed by automatic annotation (unreviewed entries).

Member: glutamate synthase (NADH) (EC 1.4.1.14). Genes: BQ2448_160 (A0A238F5L6)
  2 L-glutamate + NAD(+) = L-glutamine + 2-oxoglutarate + NADH + H(+) [RHEA:13753]
